N-acetylneuraminate metabolism in Streptomyces hoynatensis

Class: Amino-sugar metabolism. Proteins placed by automatic annotation (unreviewed entries).

Member: N-acylneuraminate cytidylyltransferase (EC 2.7.7.43). Genes: D7294_01335 (A0A3A9ZFE4)
  an N-acylneuraminate + CTP = a CMP-N-acyl-beta-neuraminate + diphosphate [RHEA:11344]
